AGORA2 Bifidobacterium animalis subsp animalis ATCC 27672: Transport, extracellular
Organism: Bifidobacterium animalis subsp animalis ATCC 27672
117 reactions and 61 genes.

1. 4-aminobenzoic acid transport via proton symport (4ABZt2)
   4-Aminobenzoate [extracellular space] + H+ [extracellular space] → 4-Aminobenzoate [cytosol] + H+ [cytosol]

2. Acetaldehyde Reversible Transport (ACALDt)
   Acetaldehyde [extracellular space] ⇌ Acetaldehyde [cytosol]

3. acetate transporter (ACtr)
   Acetate [extracellular space] ⇌ Acetate [cytosol]

4. L-alanyl-L-aspartate transport via ABC system (ALAASPabc)
   L-alanyl-L-aspartate [extracellular space] + ATP [cytosol] + H2O [cytosol] → ADP [cytosol] + L-alanyl-L-aspartate [cytosol] + H+ [cytosol] + phosphate [cytosol]
   Genes: BAAA27672_RS05390 or (BAAA27672_RS06325 or BAAA27672_RS05165)

5. L-alanyl-L-glutamine transport via ABC system (ALAGLNabc)
   L-alanyl-L-glutamine [extracellular space] + ATP [cytosol] + H2O [cytosol] → ADP [cytosol] + L-alanyl-L-glutamine [cytosol] + H+ [cytosol] + phosphate [cytosol]
   Genes: BAAA27672_RS05390 or (BAAA27672_RS06325 or BAAA27672_RS05165)

6. L-alanyl-L-glutamate transport via ABC system (ALAGLUabc)
   L-alanyl-L-glutamate [extracellular space] + ATP [cytosol] + H2O [cytosol] → ADP [cytosol] + L-alanyl-L-glutamate [cytosol] + H+ [cytosol] + phosphate [cytosol]
   Genes: BAAA27672_RS05390 or (BAAA27672_RS06325 or BAAA27672_RS05165)

7. L-alanylglycine transport via ABC system (ALAGLYabc)
   L-alanylglycine [extracellular space] + ATP [cytosol] + H2O [cytosol] → ADP [cytosol] + L-alanylglycine [cytosol] + H+ [cytosol] + phosphate [cytosol]
   Genes: BAAA27672_RS05390 or (BAAA27672_RS06325 or BAAA27672_RS05165)

8. L-alanyl-L-histidine transport via ABC system (ALAHISabc)
   L-alanyl-L-histidine [extracellular space] + ATP [cytosol] + H2O [cytosol] → ADP [cytosol] + L-alanyl-L-histidine [cytosol] + H+ [cytosol] + phosphate [cytosol]
   Genes: BAAA27672_RS05390 or (BAAA27672_RS05165 or BAAA27672_RS06325)

9. L-alanyl-L-leucine transport via ABC system (ALALEUabc)
   L-alanyl-L-leucine [extracellular space] + ATP [cytosol] + H2O [cytosol] → ADP [cytosol] + L-alanyl-L-leucine [cytosol] + H+ [cytosol] + phosphate [cytosol]
   Genes: BAAA27672_RS05390 or (BAAA27672_RS05165 or BAAA27672_RS06325)

10. L-alanyl-L-threonine transport via ABC system (ALATHRabc)
   L-alanyl-L-threonine [extracellular space] + ATP [cytosol] + H2O [cytosol] → ADP [cytosol] + L-alanyl-L-threonine [cytosol] + H+ [cytosol] + phosphate [cytosol]
   Genes: BAAA27672_RS05390 or (BAAA27672_RS05165 or BAAA27672_RS06325)

11. L-arabinose transport via ABC system (ARBabc), EC 3.6.3.17
   L-arabinose [extracellular space] + ATP [cytosol] + H2O [cytosol] → ADP [cytosol] + L-arabinose [cytosol] + H+ [cytosol] + phosphate [cytosol]
   Genes: (BAAA27672_RS00035 and (BAAA27672_RS05910 or BAAA27672_RS00045 or BAAA27672_RS00875) and (BAAA27672_RS00040 or BAAA27672_RS02780)) or BAAA27672_RS00455 or BAAA27672_RS00450 or BAAA27672_RS00445

12. L-asparagine reversible transport via proton symport (ASNt2r)
   L-asparagine [extracellular space] + H+ [extracellular space] ⇌ L-asparagine [cytosol] + H+ [cytosol]

13. Bile acid transport, cholate (BIACt1)
   Cholate [extracellular space] + H+ [extracellular space] ⇌ Cholate [cytosol] + H+ [cytosol]

14. Bile acid transport, chenodeoxycholate (BIACt2)
   chenodeoxycholate [extracellular space] + H+ [extracellular space] ⇌ chenodeoxycholate [cytosol] + H+ [cytosol]

15. Biotin transport via ABC system (BTNabc)
   ATP [cytosol] + Biotin [extracellular space] + H2O [cytosol] → ADP [cytosol] + Biotin [cytosol] + H+ [cytosol] + phosphate [cytosol]
   Genes: BAAA27672_RS01740

16. butanesulfonate transport via ABC system (BUTSO3abc)
   ATP [cytosol] + butanesulfonate [extracellular space] + H2O [cytosol] → ADP [cytosol] + butanesulfonate [cytosol] + H+ [cytosol] + phosphate [cytosol]
   Genes: BAAA27672_RS04555 and BAAA27672_RS04550 and BAAA27672_RS04560

17. Calcium transport via proton antiport, irreversible (CAt4i)
   calcium(2+) [extracellular space] + H+ [cytosol] → calcium(2+) [cytosol] + H+ [extracellular space]

18. cadmium transport out via ABC system (CD2abc1), EC 3.6.3.3, 3.6.3.46
   ATP [cytosol] + Cadmium [cytosol] + H2O [cytosol] → ADP [cytosol] + Cadmium [extracellular space] + H+ [cytosol] + phosphate [cytosol]
   Genes: BAAA27672_RS07295 or BAAA27672_RS04675

19. cadmium transport out via antiport, reversible (CD2t6r)
   Cadmium [cytosol] + H+ [extracellular space] + potassium [extracellular space] ⇌ Cadmium [extracellular space] + H+ [cytosol] + potassium [cytosol]
   Genes: BAAA27672_RS05490

20. potassium transport via uniport reversible (facilitated diffusion) (Kt1r)
   potassium [extracellular space] ⇌ potassium [cytosol]

21. potassium proton antiporter irreversible (Kt3)
   H+ [extracellular space] + potassium [cytosol] → H+ [cytosol] + potassium [extracellular space]
   Genes: BAAA27672_RS03175 or BAAA27672_RS03180

22. Zinc transport out via antiport (ZN2t4)
   H+ [extracellular space] + potassium [extracellular space] + Zinc [cytosol] ⇌ H+ [cytosol] + potassium [cytosol] + Zinc [extracellular space]
   Genes: BAAA27672_RS05490

23. zinc transport via ABC system (ZNabc), EC 3.6.3.5
   ATP [cytosol] + H2O [cytosol] + Zinc [extracellular space] → ADP [cytosol] + H+ [cytosol] + phosphate [cytosol] + Zinc [cytosol]
   Genes: BAAA27672_RS04420 and (BAAA27672_RS01930 or BAAA27672_RS04410) and BAAA27672_RS04415

24. L-cysteinylglycine transport via ABC system (CGLYabc)
   ATP [cytosol] + L-cysteinylglycine [extracellular space] + H2O [cytosol] → ADP [cytosol] + L-cysteinylglycine [cytosol] + H+ [cytosol] + phosphate [cytosol]
   Genes: BAAA27672_RS05390 or (BAAA27672_RS06325 or BAAA27672_RS05165)

25. CO2 Transporter via Diffusion (CO2t)
   CO2 [extracellular space] ⇌ CO2 [cytosol]

26. cobalt transport in/out via permease (no H+) (COBALTt5)
   Co2+ [cytosol] ⇌ Co2+ [extracellular space]
   Genes: BAAA27672_RS03270

27. M-diaminopimelic acid ABC transport (DAPabc)
   meso-2,6-Diaminoheptanedioate [extracellular space] + ATP [cytosol] + H2O [cytosol] → meso-2,6-Diaminoheptanedioate [cytosol] + ADP [cytosol] + H+ [cytosol] + phosphate [cytosol]

28. Deoxycholate exporter (DCAT)
   deoxycholic acid [cytosol] + H+ [cytosol] ⇌ deoxycholic acid [extracellular space] + H+ [extracellular space]

29. Dextrin uptake via ABC transporter (DEXTRINabc)
   ATP [cytosol] + Dextrin [extracellular space] + H2O [cytosol] → ADP [cytosol] + Dextrin [cytosol] + H+ [cytosol] + phosphate [cytosol]

30. ethanesulfonate transport via ABC system (ETHSO3abc)
   ATP [cytosol] + ethanesulfonate [extracellular space] + H2O [cytosol] → ADP [cytosol] + ethanesulfonate [cytosol] + H+ [cytosol] + phosphate [cytosol]
   Genes: BAAA27672_RS04555 and BAAA27672_RS04550 and BAAA27672_RS04560

31. ethanol reversible transport via proton symport (ETOHt2r)
   Ethanol [extracellular space] + H+ [extracellular space] ⇌ Ethanol [cytosol] + H+ [cytosol]

32. iron (II) transport via ABC system (FE2abc)
   ATP [cytosol] + Fe2+ [extracellular space] + H2O [cytosol] → ADP [cytosol] + Fe2+ [cytosol] + H+ [cytosol] + phosphate [cytosol]
   Genes: BAAA27672_RS04630

33. iron (III) transport via ABC system (FE3abc), EC 3.6.3.30
   ATP [cytosol] + Fe3+ [extracellular space] + H2O [cytosol] → ADP [cytosol] + Fe3+ [cytosol] + H+ [cytosol] + phosphate [cytosol]

34. formate transport via diffusion (FORt)
   Formate [extracellular space] ⇌ Formate [cytosol]

35. fumarate irreversible transport via symport (FUMt2)
   Fumarate [extracellular space] + H+ [extracellular space] → Fumarate [cytosol] + H+ [cytosol]

36. galactosamine transport (proton symport) (GALAMt2r)
   D-Galactosamine [extracellular space] + H+ [extracellular space] ⇌ D-Galactosamine [cytosol] + H+ [cytosol]

37. D-glucose transport via ABC system (GLCabc), EC 3.6.3.17
   ATP [cytosol] + D-glucose [extracellular space] + H2O [cytosol] → ADP [cytosol] + D-glucose [cytosol] + H+ [cytosol] + phosphate [cytosol]
   Genes: BAAA27672_RS00035 and (BAAA27672_RS00040 or BAAA27672_RS02780) and (BAAA27672_RS05910 or BAAA27672_RS00045 or BAAA27672_RS00875)

38. Glycyl-L-asparagine transport via ABC system (GLYASNabc)
   ATP [cytosol] + Glycyl-L-asparagine [extracellular space] + H2O [cytosol] → ADP [cytosol] + Glycyl-L-asparagine [cytosol] + H+ [cytosol] + phosphate [cytosol]
   Genes: BAAA27672_RS05390 or (BAAA27672_RS06325 or BAAA27672_RS05165)

39. Glycyl-L-aspartate transport via ABC system (GLYASPabc)
   ATP [cytosol] + Glycyl-L-aspartate [extracellular space] + H2O [cytosol] → ADP [cytosol] + Glycyl-L-aspartate [cytosol] + H+ [cytosol] + phosphate [cytosol]
   Genes: BAAA27672_RS05390 or (BAAA27672_RS06325 or BAAA27672_RS05165)

40. Glycine betaine transport via ABC system (GLYBabc)
   ATP [cytosol] + glycine betaine [extracellular space] + H2O [cytosol] → ADP [cytosol] + glycine betaine [cytosol] + H+ [cytosol] + phosphate [cytosol]
   Genes: BAAA27672_RS01020 or BAAA27672_RS01015

41. Gly-Cys ABC transporter (GLYCYSabc)
   ATP [cytosol] + Gly-Cys [extracellular space] + H2O [cytosol] → ADP [cytosol] + Gly-Cys [cytosol] + H+ [cytosol] + phosphate [cytosol]
   Genes: BAAA27672_RS05390 or (BAAA27672_RS05165 or BAAA27672_RS06325)

42. Glycerol Transport via Channel (GLYCt)
   Glycerol [cytosol] ⇌ Glycerol [extracellular space]
   Genes: BAAA27672_RS07325

43. Glycyl-L-glutamine transport via ABC system (GLYGLNabc)
   ATP [cytosol] + Glycyl-L-glutamine [extracellular space] + H2O [cytosol] → ADP [cytosol] + Glycyl-L-glutamine [cytosol] + H+ [cytosol] + phosphate [cytosol]
   Genes: BAAA27672_RS05390 or (BAAA27672_RS05165 or BAAA27672_RS06325)

44. Glycyl-L-glutamate transport via ABC system (GLYGLUabc)
   ATP [cytosol] + Glycyl-L-glutamate [extracellular space] + H2O [cytosol] → ADP [cytosol] + Glycyl-L-glutamate [cytosol] + H+ [cytosol] + phosphate [cytosol]
   Genes: BAAA27672_RS05390 or (BAAA27672_RS06325 or BAAA27672_RS05165)

45. Transport of Glycylleucine by the Apical Pept1 Amino Acid Transporters (GLYLEUPEPT1tc)
   Glycylleucine [extracellular space] + H+ [extracellular space] → Glycylleucine [cytosol] + H+ [cytosol]
   Genes: BAAA27672_RS05390 or (BAAA27672_RS05165 or BAAA27672_RS06325)

46. Glycyl-L-methionine transport via ABC system (GLYMETabc)
   ATP [cytosol] + Glycyl-L-methionine [extracellular space] + H2O [cytosol] → ADP [cytosol] + Glycyl-L-methionine [cytosol] + H+ [cytosol] + phosphate [cytosol]
   Genes: BAAA27672_RS05390 or (BAAA27672_RS06325 or BAAA27672_RS05165)

47. Glycyl-L-phenylalanine transport via ABC system (GLYPHEabc)
   ATP [cytosol] + Glycylphenylalanine [extracellular space] + H2O [cytosol] → ADP [cytosol] + Glycylphenylalanine [cytosol] + H+ [cytosol] + phosphate [cytosol]
   Genes: BAAA27672_RS05390 or (BAAA27672_RS06325 or BAAA27672_RS05165)

48. Glycyl-L-proline transport via ABC system (GLYPROabc)
   ATP [cytosol] + Glycylproline [extracellular space] + H2O [cytosol] → ADP [cytosol] + Glycylproline [cytosol] + H+ [cytosol] + phosphate [cytosol]
   Genes: BAAA27672_RS05390 or (BAAA27672_RS06325 or BAAA27672_RS05165)

49. Glycyl-L-tyrosine transport via ABC system (GLYTYRabc)
   ATP [cytosol] + Glycyl-L-tyrosine [extracellular space] + H2O [cytosol] → ADP [cytosol] + Glycyl-L-tyrosine [cytosol] + H+ [cytosol] + phosphate [cytosol]
   Genes: BAAA27672_RS05390 or (BAAA27672_RS06325 or BAAA27672_RS05165)

50. H2O Transport via Diffusion (H2Ot)
   H2O [extracellular space] ⇌ H2O [cytosol]

51. Heme transport via ABC system (HEMEti), EC 3.6.3.41
   ATP [cytosol] + H2O [cytosol] + Protoheme [extracellular space] → ADP [cytosol] + H+ [cytosol] + Protoheme [cytosol] + phosphate [cytosol]

52. hexanesulfonate transport via ABC system (HEXSabc)
   ATP [cytosol] + H2O [cytosol] + hexanesulfonate [extracellular space] → ADP [cytosol] + H+ [cytosol] + hexanesulfonate [cytosol] + phosphate [cytosol]
   Genes: BAAA27672_RS04550 and BAAA27672_RS04555 and BAAA27672_RS04560

53. Mercury (Hg+2) ABC transporter (HG2abc)
   ATP [cytosol] + H2O [cytosol] + Hg2+ [cytosol] → ADP [cytosol] + H+ [cytosol] + Hg2+ [extracellular space] + phosphate [cytosol]
   Genes: BAAA27672_RS04675 or BAAA27672_RS07295

54. L-histidine reversible transport via proton symport (HISt2r)
   H+ [extracellular space] + L-histidine [extracellular space] ⇌ H+ [cytosol] + L-histidine [cytosol]

55. Hypoxanthine Transport (HYXNt)
   Hypoxanthine [extracellular space] ⇌ Hypoxanthine [cytosol]
   Genes: BAAA27672_RS01925

56. L-isoleucine transport via ABC system (ILEabc)
   ATP [cytosol] + H2O [cytosol] + L-isoleucine [extracellular space] → ADP [cytosol] + H+ [cytosol] + L-isoleucine [cytosol] + phosphate [cytosol]
   Genes: BAAA27672_RS02395 or (BAAA27672_RS00780 or BAAA27672_RS00760) or BAAA27672_RS00750 or BAAA27672_RS00745

57. L-isoleucine reversible transport via proton symport (ILEt2r)
   H+ [extracellular space] + L-isoleucine [extracellular space] ⇌ H+ [cytosol] + L-isoleucine [cytosol]
   Genes: BAAA27672_RS04665

58. isethionate transport via ABC system (ISETACabc)
   ATP [cytosol] + H2O [cytosol] + Isethionic acid [extracellular space] → ADP [cytosol] + H+ [cytosol] + Isethionic acid [cytosol] + phosphate [cytosol]
   Genes: BAAA27672_RS04555 and BAAA27672_RS04550 and BAAA27672_RS04560

59. Lithocholate exporter (LCAT)
   lithocholate [cytosol] + H+ [cytosol] ⇌ lithocholate [extracellular space] + H+ [extracellular space]

60. lactose transport via ABC system (import) (LCTSabc)
   ATP [cytosol] + H2O [cytosol] + Lactose [extracellular space] → ADP [cytosol] + H+ [cytosol] + Lactose [cytosol] + phosphate [cytosol]

61. L-cysteate transport via ABC system (LCYSTabc)
   L-cysteate(1-) [extracellular space] + ATP [cytosol] + H2O [cytosol] → L-cysteate(1-) [cytosol] + ADP [cytosol] + H+ [cytosol] + phosphate [cytosol]
   Genes: BAAA27672_RS04560 and BAAA27672_RS04550 and BAAA27672_RS04555

62. L-leucine transport via ABC system (LEUabc)
   ATP [cytosol] + H2O [cytosol] + L-leucine [extracellular space] → ADP [cytosol] + H+ [cytosol] + L-leucine [cytosol] + phosphate [cytosol]
   Genes: BAAA27672_RS02395 or (BAAA27672_RS00780 or BAAA27672_RS00760) or BAAA27672_RS00750 or BAAA27672_RS00745

63. L-leucine reversible transport via proton symport (LEUt2r)
   H+ [extracellular space] + L-leucine [extracellular space] ⇌ H+ [cytosol] + L-leucine [cytosol]
   Genes: BAAA27672_RS04665

64. L-Lactate Reversible Transport via Proton Symport (L_LACt2r)
   H+ [extracellular space] + L-lactate [extracellular space] ⇌ H+ [cytosol] + L-lactate [cytosol]

65. maltohexaose transport via ABC system (MALTHXabc)
   ATP [cytosol] + H2O [cytosol] + Maltohexaose [extracellular space] → ADP [cytosol] + H+ [cytosol] + Maltohexaose [cytosol] + phosphate [cytosol]
   Genes: BAAA27672_RS05955 or BAAA27672_RS05960 or BAAA27672_RS00105 or (BAAA27672_RS05950 or BAAA27672_RS02775)

66. Maltotriose transport via ABC system (MALTTRabc), EC 3.6.3
   ATP [cytosol] + H2O [cytosol] + maltotriose [extracellular space] → ADP [cytosol] + H+ [cytosol] + maltotriose [cytosol] + phosphate [cytosol]
   Genes: BAAA27672_RS00105 and (BAAA27672_RS05950 or BAAA27672_RS02775) and BAAA27672_RS05960 and BAAA27672_RS05955

67. maltose transport via ABC system (MALTabc), EC 3.6.3.19
   ATP [cytosol] + H2O [cytosol] + Maltose [extracellular space] → ADP [cytosol] + H+ [cytosol] + Maltose [cytosol] + phosphate [cytosol]
   Genes: BAAA27672_RS00105 or ((BAAA27672_RS02780 or BAAA27672_RS00040) and (BAAA27672_RS00875 or BAAA27672_RS05910 or BAAA27672_RS00045) and BAAA27672_RS00035) or ((BAAA27672_RS05950 or BAAA27672_RS02775) and BAAA27672_RS05955 and BAAA27672_RS05960)

68. mannotriose transport via ABC transporter (MANTRabc)
   ATP [cytosol] + H2O [cytosol] + mannotriose (beta-1,4) [extracellular space] → ADP [cytosol] + H+ [cytosol] + mannotriose (beta-1,4) [cytosol] + phosphate [cytosol]

69. melibiose transport via ABC system (import) (MELIBabc)
   ATP [cytosol] + H2O [cytosol] + Melibiose [extracellular space] → ADP [cytosol] + H+ [cytosol] + Melibiose [cytosol] + phosphate [cytosol]

70. L-methionyl-L-alanine transport via ABC system (METALAabc)
   ATP [cytosol] + H2O [cytosol] + L-methionyl-L-alanine [extracellular space] → ADP [cytosol] + H+ [cytosol] + L-methionyl-L-alanine [cytosol] + phosphate [cytosol]
   Genes: BAAA27672_RS05390 or (BAAA27672_RS05165 or BAAA27672_RS06325)

71. D-methionine transport via ABC system (METDabc)
   ATP [cytosol] + H2O [cytosol] + D-Methionine [extracellular space] → ADP [cytosol] + H+ [cytosol] + D-Methionine [cytosol] + phosphate [cytosol]
   Genes: (BAAA27672_RS05845 or BAAA27672_RS04880) and unknown gene and (BAAA27672_RS05855 or BAAA27672_RS04890)

72. L-methionine S-oxide transport via ABC system (METSOX1abc)
   ATP [cytosol] + H2O [cytosol] + L-Methionine Sulfoxide [extracellular space] → ADP [cytosol] + H+ [cytosol] + L-Methionine Sulfoxide [cytosol] + phosphate [cytosol]
   Genes: (BAAA27672_RS04890 or BAAA27672_RS05855) and unknown gene and (BAAA27672_RS05845 or BAAA27672_RS04880)

73. L-methionine R-oxide transport via ABC system (METSOX2abc)
   ATP [cytosol] + H2O [cytosol] + L-methionine-R-sulfoxide [extracellular space] → ADP [cytosol] + H+ [cytosol] + L-methionine-R-sulfoxide [cytosol] + phosphate [cytosol]
   Genes: unknown gene and (BAAA27672_RS05855 or BAAA27672_RS04890) and (BAAA27672_RS05845 or BAAA27672_RS04880)

74. L-methionine transport via ABC system (METabc)
   ATP [cytosol] + H2O [cytosol] + L-methionine [extracellular space] → ADP [cytosol] + H+ [cytosol] + L-methionine [cytosol] + phosphate [cytosol]
   Genes: unknown gene and (BAAA27672_RS04890 or BAAA27672_RS05855) and (BAAA27672_RS04880 or BAAA27672_RS05845)

75. Menaquinone secretion (menaquinone 7) (MK7te)
   Menaquinone 7 [extracellular space] → Menaquinone 7 [cytosol]

76. manganese transport in via proton symport (MNt2)
   H+ [extracellular space] + Mn2+ [extracellular space] → H+ [cytosol] + Mn2+ [cytosol]
   Genes: BAAA27672_RS06840

77. MOPS transport via ABC system (MOPSabc)
   ATP [cytosol] + H2O [cytosol] + 3-(n-Morpholino)Propanesulfonic Acid [extracellular space] → ADP [cytosol] + H+ [cytosol] + 3-(n-Morpholino)Propanesulfonic Acid [cytosol] + phosphate [cytosol]
   Genes: BAAA27672_RS04555 and BAAA27672_RS04550 and BAAA27672_RS04560

78. methanesulfonate transport via ABC system (periplasm) (MSO3abc)
   ATP [cytosol] + H2O [cytosol] + methanesulfonate [extracellular space] → ADP [cytosol] + H+ [cytosol] + methanesulfonate [cytosol] + phosphate [cytosol]
   Genes: BAAA27672_RS04560 and BAAA27672_RS04555 and BAAA27672_RS04550

79. Transport of Thf, Extracellular (MTHFTe)
   5-Methyltetrahydrofolate [cytosol] → 5-Methyltetrahydrofolate [extracellular space]

80. Nicotinic acid transport by proton symport reversible (NACt2r)
   H+ [cytosol] + Nicotinate [cytosol] ⇌ H+ [extracellular space] + Nicotinate [extracellular space]

81. Sodium Proton Antiporter (H:Na Is 1:1) (NAt3_1)
   H+ [extracellular space] + Sodium [cytosol] ⇌ H+ [cytosol] + Sodium [extracellular space]
   Genes: BAAA27672_RS04805 or BAAA27672_RS00065 or (unknown gene and BAAA27672_RS00065)

82. Transport of Ammonium ion (NH4tb), EC 3.2.1.18
   Ammonium [extracellular space] ⇌ Ammonium [cytosol]

83. O2 transport in via diffusion (O2t5i)
   O2 [extracellular space] → O2 [cytosol]

84. Octadecanoate transport via proton symport (OCDCAt2)
   H+ [extracellular space] + octadecanoate (n-C18:0) [extracellular space] → H+ [cytosol] + octadecanoate (n-C18:0) [cytosol]

85. Lead (Pb+2) ABC transporter (PBt)
   ATP [cytosol] + H2O [cytosol] + Lead [cytosol] → ADP [cytosol] + H+ [cytosol] + Lead [extracellular space] + phosphate [cytosol]
   Genes: BAAA27672_RS07295 or BAAA27672_RS04675

86. L-phenylalanine reversible transport via proton symport (PHEt2r)
   H+ [extracellular space] + L-phenylalanine [extracellular space] ⇌ H+ [cytosol] + L-phenylalanine [cytosol]
   Genes: unknown gene and BAAA27672_RS00935

87. phosphate transport via ABC system (PIabc), EC 3.6.3.27
   ATP [cytosol] + H2O [cytosol] + phosphate [extracellular space] → ADP [cytosol] + H+ [cytosol] + 2 phosphate [cytosol]
   Genes: (BAAA27672_RS01900 or BAAA27672_RS01920) and (BAAA27672_RS01905 or BAAA27672_RS01885) and (BAAA27672_RS01895 or BAAA27672_RS01915) and (BAAA27672_RS01890 or BAAA27672_RS01910)

88. Pantothenate transport via ECF transporter (PNTOabc)
   ATP [cytosol] + H2O [cytosol] + (R)-Pantothenate [extracellular space] → ADP [cytosol] + H+ [cytosol] + phosphate [cytosol] + (R)-Pantothenate [cytosol]

89. L-proline transport via ABC system (PROabc)
   ATP [cytosol] + H2O [cytosol] + L-proline [extracellular space] → ADP [cytosol] + H+ [cytosol] + phosphate [cytosol] + L-proline [cytosol]
   Genes: BAAA27672_RS01020 or BAAA27672_RS01015

90. raffinose transport via ABC system (import) (RAFFabc)
   ATP [cytosol] + H2O [cytosol] + Raffinose [extracellular space] → ADP [cytosol] + H+ [cytosol] + phosphate [cytosol] + Raffinose [cytosol]

91. riboflavin transport in via proton symport reversible (RIBFLVt2r)
   H+ [extracellular space] + Riboflavin [extracellular space] ⇌ H+ [cytosol] + Riboflavin [cytosol]
   Genes: BAAA27672_RS02975

92. D-ribose transport via ABC system (RIBabc), EC 3.6.3.17
   ATP [cytosol] + H2O [cytosol] + D-ribose [extracellular space] → ADP [cytosol] + H+ [cytosol] + phosphate [cytosol] + D-ribose [cytosol]

93. L-serine reversible transport via proton symport (SERt2r)
   H+ [extracellular space] + L-serine [extracellular space] ⇌ H+ [cytosol] + L-serine [cytosol]

94. Siroheme transport via ABC system (SHEMEabc)
   ATP [cytosol] + H2O [cytosol] + Siroheme [extracellular space] → ADP [cytosol] + H+ [cytosol] + phosphate [cytosol] + Siroheme [cytosol]

95. sulfate transport in via proton symport (SO4t2)
   H+ [extracellular space] + sulfate [extracellular space] ⇌ H+ [cytosol] + sulfate [cytosol]

96. spermidine transport via ABC system (SPMDabc), EC 3.6.3.31
   ATP [cytosol] + H2O [cytosol] + Spermidine [extracellular space] → ADP [cytosol] + H+ [cytosol] + phosphate [cytosol] + Spermidine [cytosol]

97. stachyose transport via ABC system (import) (STYSabc)
   ATP [cytosol] + H2O [cytosol] + Stachyose [extracellular space] → ADP [cytosol] + H+ [cytosol] + phosphate [cytosol] + Stachyose [cytosol]

98. succinate transport via proton symport (SUCCt2r)
   H+ [extracellular space] + Succinate [extracellular space] ⇌ H+ [cytosol] + Succinate [cytosol]

99. sucrose transport in via proton symport (SUCRt2)
   H+ [extracellular space] + Sucrose [extracellular space] → H+ [cytosol] + Sucrose [cytosol]

100. sulfoacetate transport via ABC system (SULFACabc)
   ATP [cytosol] + H2O [cytosol] + sulfoacetate [extracellular space] → ADP [cytosol] + H+ [cytosol] + phosphate [cytosol] + sulfoacetate [cytosol]
   Genes: BAAA27672_RS04560 and BAAA27672_RS04550 and BAAA27672_RS04555

101. taurine transport via ABC system (TAURabc), EC 3.6.3.36
   ATP [cytosol] + H2O [cytosol] + Taurine [extracellular space] → ADP [cytosol] + H+ [cytosol] + phosphate [cytosol] + Taurine [cytosol]
   Genes: BAAA27672_RS04560 and BAAA27672_RS04555 and BAAA27672_RS04550

102. Tetrahydrofolate secretion (THFte)
   5,6,7,8-Tetrahydrofolate [cytosol] → 5,6,7,8-Tetrahydrofolate [extracellular space]

103. Thiamine Transport in via Proton Antiport (THMt3)
   H+ [cytosol] + Thiamin [extracellular space] ⇌ H+ [extracellular space] + Thiamin [cytosol]

104. L-tryptophan reversible transport via proton symport (TRPt2r)
   H+ [extracellular space] + L-tryptophan [extracellular space] ⇌ H+ [cytosol] + L-tryptophan [cytosol]
   Genes: BAAA27672_RS00935

105. L-tyrosine reversible transport via proton symport (TYRt2r)
   H+ [extracellular space] + L-tyrosine [extracellular space] ⇌ H+ [cytosol] + L-tyrosine [cytosol]
   Genes: BAAA27672_RS00935

106. Urea Transport via Facilitate Diffusion (UREAt)
   Urea [extracellular space] ⇌ Urea [cytosol]

107. L-valine transport via ABC system (VALabc)
   ATP [cytosol] + H2O [cytosol] + L-valine [extracellular space] → ADP [cytosol] + H+ [cytosol] + phosphate [cytosol] + L-valine [cytosol]
   Genes: BAAA27672_RS02395 or (BAAA27672_RS00780 or BAAA27672_RS00760) or BAAA27672_RS00750 or BAAA27672_RS00745

108. L-valine reversible transport via proton symport (VALt2r)
   H+ [extracellular space] + L-valine [extracellular space] ⇌ H+ [cytosol] + L-valine [cytosol]
   Genes: BAAA27672_RS04665

109. xanthine transport in via proton symport (XANt2r)
   H+ [extracellular space] + Xanthine [extracellular space] ⇌ H+ [cytosol] + Xanthine [cytosol]
   Genes: BAAA27672_RS04220

110. D-xylose transport via ABC system (XYLabc)
   ATP [cytosol] + H2O [cytosol] + aldehydo-D-xylose [extracellular space] → ADP [cytosol] + H+ [cytosol] + phosphate [cytosol] + aldehydo-D-xylose [cytosol]

111. Major Facilitator(MFS) TCDB:2.A.1.14.6 (r2137)
   Chloride [extracellular space] ⇌ Chloride [cytosol]
   Genes: BAAA27672_RS04840

112. Copper transport via ABC system (Cuabc), EC 3.6.3.4
   ATP [cytosol] + Cu2+ [extracellular space] + H2O [cytosol] → ADP [cytosol] + Cu2+ [cytosol] + H+ [cytosol] + phosphate [cytosol]
   Genes: BAAA27672_RS04675 or BAAA27672_RS07295

113. Copper export via ATPase (Cut1), EC 3.6.3, 3.6.3.4
   ATP [cytosol] + Cu2+ [cytosol] + H2O [cytosol] → ADP [cytosol] + Cu2+ [extracellular space] + H+ [cytosol] + phosphate [cytosol]
   Genes: BAAA27672_RS07295 or BAAA27672_RS04675

114. Folate transport via ECF transporter (FOLabc)
   ATP [cytosol] + Folate [extracellular space] + H2O [cytosol] → ADP [cytosol] + Folate [cytosol] + H+ [cytosol] + phosphate [cytosol]

115. Folate secretion (FOLte)
   Folate [cytosol] → Folate [extracellular space]

116. magnesium transport via ABC system (MG2abc), EC 3.6.3.2
   ATP [cytosol] + H2O [cytosol] + magnesium [extracellular space] → ADP [cytosol] + H+ [cytosol] + magnesium [cytosol] + phosphate [cytosol]

117. magnesium transport in/out via permease (no H+) (MGt5)
   magnesium [cytosol] ⇌ magnesium [extracellular space]
   Genes: BAAA27672_RS03270